Isopentenyl diphosphate biosynthesis via DXP pathway in Echinicola strongylocentroti

Class: Isoprenoid biosynthesis. Proteins placed by automatic annotation (unreviewed entries).

Sub-pathway: isopentenyl diphosphate from 1-deoxy-D-xylulose 5-phosphate
Step 1 of 6: 1-deoxy-D-xylulose-5-phosphate reductoisomerase (EC 1.1.1.267). Genes: dxr (DN752_06495, A0A2Z4IGV2)
  2-C-methyl-D-erythritol 4-phosphate + NADP(+) = 1-deoxy-D-xylulose 5-phosphate + NADPH + H(+) [RHEA:13717]
Step 2 of 6: 2-C-methyl-D-erythritol 4-phosphate cytidylyltransferase (EC 2.7.7.60). Genes: ispD (DN752_06745, A0A2Z4IFG0)
  2-C-methyl-D-erythritol 4-phosphate + CTP + H(+) = 4-CDP-2-C-methyl-D-erythritol + diphosphate [RHEA:13429]
Step 3 of 6: 4-(cytidine 5'-diphospho)-2-C-methyl-D-erythritol kinase (EC 2.7.1.148). Genes: ispE (DN752_15915, A0A2Z4IL82)
  4-CDP-2-C-methyl-D-erythritol + ATP = 4-CDP-2-C-methyl-D-erythritol 2-phosphate + ADP + H(+) [RHEA:18437]
Step 4 of 6: 2-C-methyl-D-erythritol 2,4-cyclodiphosphate synthase (EC 4.6.1.12). Genes: ispF (DN752_13500, A0A2Z4IKH4)
  4-CDP-2-C-methyl-D-erythritol 2-phosphate = 2-C-methyl-D-erythritol 2,4-cyclic diphosphate + CMP [RHEA:23864]
Step 5 of 6: (E)-4-hydroxy-3-methylbut-2-enyl-diphosphate synthase (flavodoxin) (EC 1.17.7.3); (E)-4-hydroxy-3-methylbut-2-enyl-diphosphate synthase (ferredoxin) (EC 1.17.7.1). Genes: ispG (DN752_16280, A0A2Z4ILE7)
  (2E)-4-hydroxy-3-methylbut-2-enyl diphosphate + oxidized [flavodoxin] + H2O + 2 H(+) = 2-C-methyl-D-erythritol 2,4-cyclic diphosphate + reduced [flavodoxin] [RHEA:43604]
  (2E)-4-hydroxy-3-methylbut-2-enyl diphosphate + 2 oxidized [2Fe-2S]-[ferredoxin] + H2O = 2-C-methyl-D-erythritol 2,4-cyclic diphosphate + 2 reduced [2Fe-2S]-[ferredoxin] + H(+) [RHEA:26119]
Step 6 of 6: 4-hydroxy-3-methylbut-2-enyl diphosphate reductase (EC 1.17.7.4). Genes: ispH (DN752_15730, A0A2Z4IKI9)
  dimethylallyl diphosphate + 2 oxidized [2Fe-2S]-[ferredoxin] + H2O = (2E)-4-hydroxy-3-methylbut-2-enyl diphosphate + 2 reduced [2Fe-2S]-[ferredoxin] + 2 H(+) [RHEA:24825]
  isopentenyl diphosphate + 2 oxidized [2Fe-2S]-[ferredoxin] + H2O = (2E)-4-hydroxy-3-methylbut-2-enyl diphosphate + 2 reduced [2Fe-2S]-[ferredoxin] + 2 H(+) [RHEA:24488]
